Organism: Beutenbergia cavernae DSM 12333. Proteins placed by automatic annotation (unreviewed entries).

Other members. Genes: Bcav_1662 (C5C405)

Pathway: GDP-alpha-D-mannose biosynthesis (nucleotide-sugar biosynthesis) in Beutenbergia cavernae DSM 12333.
